One subsystem of AGORA2 Escherichia sp 4 1 40B, a genome-scale metabolic model of Escherichia sp 4 1 40B, version 2.01: 10 reactions and 12 genes.

reaction | equation | compartment | EC | gene rule | PMID
glutamate racemase | D-Glutamate <-> L-glutamate | cytosol | 5.1.1.3 | 457401.3.4426.peg | -
4-aminobutyrate transaminase | 4-Aminobutanoate + 2-Oxoglutarate <-> L-glutamate + Succinic semialdehyde | cytosol | 2.6.1.19 | 457401.3.peg.2881 or 457401.3.peg.709 | -
L-Alanine Transaminase | 2-Oxoglutarate + L-alanine <-> L-glutamate + Pyruvate | cytosol | 2.6.1.2 | 457401.3.1586.peg | -
Glutamine Synthetase | ATP + L-glutamate + Ammonium -> ADP + L-glutamine + H+ + phosphate | cytosol | 6.3.1.2 | 457401.3.4533_18.peg | -
glutaminase | L-glutamine + H2O -> L-glutamate + Ammonium | cytosol | 1.4.1.13, 1.4.7.1, 3.5.1.2, 3.5.1.38, 4.3.3.6, 6.3.4.2, 6.3.5.2, 6.3.5.4, 6.3.5.5 | 457401.3.2178.peg or 457401.3.518.peg | -
L-Glutamate:NADP+ oxidoreductase (transaminating) | 2 L-glutamate + NADP+ <-> 2-Oxoglutarate + L-glutamine + H+ + NADPH | cytosol | 1.4.1.13 | 457401.3.peg.2972 and 457401.3.peg.2973 | -
glutamate synthase (NADH2) | 2-Oxoglutarate + L-glutamine + H+ + NADH -> 2 L-glutamate + NAD+ | cytosol | 1.4.1.13 | 457401.3.2972_2.peg or 457401.3.2973_1.peg | -
glutamate synthase (NADPH) | 2-Oxoglutarate + L-glutamine + H+ + NADPH -> 2 L-glutamate + NADP+ | cytosol | 1.4.1.13 | 457401.3.peg.2972 and 457401.3.peg.2973 | -
1-pyrroline-5-carboxylate dehydrogenase | 1-Pyrroline-5-carboxylate + 2 H2O + NAD+ -> L-glutamate + H+ + NADH | cytosol | 1.5.1.12 | 457401.3.peg.1179 | -
1-pyrroline-5-carboxylate dehydrogenase | L-Glutamate 5-semialdehyde + H2O + NAD+ -> L-glutamate + 2 H+ + NADH | cytosol | 1.5.1.12 | 457401.3.peg.1179 | -

Genes: 457401.3.peg.2881, 457401.3.peg.709, 457401.3.1586.peg, 457401.3.4533_18.peg, 457401.3.2178.peg, 457401.3.518.peg, 457401.3.peg.2972, 457401.3.peg.2973, 457401.3.4426.peg, 457401.3.2972_2.peg, 457401.3.2973_1.peg, 457401.3.peg.1179

Subsystem: Glutamate metabolism